Dietary fiber binding in Cyprinus carpio
Subsystem of 7962 (GEMsforTrophicLevels), a genome-scale metabolic model of Cyprinus carpio. It holds 12 reactions.

reaction | equation | compartment | EC | gene rule | PMID
BGLUGCHe: Binding of Betaglucans with Glycocholate | glycocholate + Beta-Glucans -> Beta Glucan-Glycocholate Complex | extracellular | - | - | 17251929
BGLUTCHLe: Binding of Betaglucans with Taurocholate | taurocholate + Beta-Glucans -> Beta Glucan-Taurocholic Acid Complex | extracellular | - | - | 17251929
BGLUTDECHOe: Binding of Betaglucans with Taurodeoxycholate | Beta-Glucans + taurodeoxycholate -> Beta Glucan-Taurodeoxycholic Acid Complex | extracellular | - | - | 17251929
GUMDCHAe: Binding of Guar Gums with Deoxyxholic Acid | 3alpha,12alpha-dihydroxy-5beta-cholanate + Gums -> Guar Gum-Deoxyxholic Acid Complex | extracellular | - | - | 21611850, 7825524
GUMGCHLe: Binding of Guar Gums with Glycocholate | glycocholate + Gums -> Guar Gum-Glycocholate Complex | extracellular | - | - | 21611850, 7825524
GUMTCHOLe: Binding of Guar Gums with Taurocholate | taurocholate + Gums -> Guar Gum-Taurocholic Acid Complex | extracellular | - | - | 21611850, 7825524
PECDCHe: Binding of Pectins with Deoxycholic Acid | H+ + 3alpha,12alpha-dihydroxy-5beta-cholanate + Pectin -> Pectin-Deoxycholic Acid Complex | extracellular | - | - | 16925468, 12537466, 9808647
PECGCHLe: Binding of Pectins with Glycocholate | glycocholate + H+ + Pectin -> Pectin-Glycocholate Complex | extracellular | - | - | 16925468, 12537466, 9808647
PECTCHLe: Binding of Pectins with Taurocholate | H+ + taurocholate + Pectin -> Pectin-Taurocholic Acid Complex | extracellular | - | - | 16925468, 12537466, 9808647
PSYGCHe: Binding of Psyllium with Glycocholate | glycocholate + Psyllium -> Psillium-Glycocholic Acid Complex | extracellular | - | - | -
PSYTCHe: Binding of Psyllium with Taurocholate | taurocholate + Psyllium -> Psyllium-Taurocholic Acid Complex | extracellular | - | - | -
PSYTDECHe: Binding of Psyllium with Taurodeoxycholate | taurodeoxycholate + Psyllium -> Psyllium-Taurodeoxycholic Acid Complex | extracellular | - | - | -